# Coenzyme metabolism > tetrapyrrole biosynthesis > siroheme biosynthesis > uroporphyrinogen III methyltransferase

Organism: Solanum lycopersicum
Source: MapMan bin assignment (MapMan store resource 539)

Genes assigned to this bin (1):
- LOC101261158 (S-adenosyl-L-methionine-dependent uroporphyrinogen III methyltransferase, chloroplastic)

Identifier: 7.12.3.1
Parent bin: Coenzyme metabolism > tetrapyrrole biosynthesis > siroheme biosynthesis
